Organism: Bursaphelenchus xylophilus. Proteins placed by automatic annotation (unreviewed entries).

Sub-pathway: IMP from AMP
Step 1 of 1: AMP deaminase (EC 3.5.4.6). Genes: BXYJ_LOCUS13512 (A0A7I8X3F0)
  AMP + H2O + H(+) = IMP + NH4(+) [RHEA:14777]

Sub-pathway: IMP from hypoxanthine
Step 1 of 1: hypoxanthine phosphoribosyltransferase (EC 2.4.2.8). Genes: BXYJ_LOCUS1777 (A0A1I7S8R9)
  IMP + diphosphate = hypoxanthine + 5-phospho-alpha-D-ribose 1-diphosphate [RHEA:17973]

Pathway: IMP biosynthesis via salvage pathway (purine metabolism) in Bursaphelenchus xylophilus.
